Organism: Rouxiella aceris. Proteins placed by automatic annotation (unreviewed entries).

Sub-pathway: L-homoserine from L-aspartate
Step 1 of 3: aspartate kinase (EC 2.7.2.4). Genes: lysC (GW590_16655, A0A848MR20)
  L-aspartate + ATP = 4-phospho-L-aspartate + ADP [RHEA:23776]
Step 1 of 3: aspartate kinase (EC 2.7.2.4); homoserine dehydrogenase (EC 1.1.1.3). Genes: thrA (GW590_12555, A0A848MHH7), GW590_21750 (A0A848MNV5)
  L-aspartate + ATP = 4-phospho-L-aspartate + ADP [RHEA:23776]
  L-homoserine + NAD(+) = L-aspartate 4-semialdehyde + NADH + H(+) [RHEA:15757]
  L-homoserine + NADP(+) = L-aspartate 4-semialdehyde + NADPH + H(+) [RHEA:15761]
Step 2 of 3: aspartate-semialdehyde dehydrogenase (EC 1.2.1.11). Genes: asd (GW590_16245, A0A848MM73)
  L-aspartate 4-semialdehyde + phosphate + NADP(+) = 4-phospho-L-aspartate + NADPH + H(+) [RHEA:24284]

Sub-pathway: L-methionine from L-homocysteine (MetE route)
Step 1 of 1: 5-methyltetrahydropteroyltriglutamate--homocysteine S-methyltransferase (EC 2.1.1.14). Genes: metE (GW590_22540, A0A848MS09)
  5-methyltetrahydropteroyltri-L-glutamate + L-homocysteine = tetrahydropteroyltri-L-glutamate + L-methionine [RHEA:21196]

Sub-pathway: L-methionine from L-homocysteine (MetH route)
Step 1 of 1: methionine synthase (EC 2.1.1.13). Genes: metH (GW590_16600, A0A848MME9)
  (6S)-5-methyl-5,6,7,8-tetrahydrofolate + L-homocysteine = (6S)-5,6,7,8-tetrahydrofolate + L-methionine [RHEA:11172]

Sub-pathway: O-succinyl-L-homoserine from L-homoserine
Step 1 of 1: homoserine O-succinyltransferase (EC 2.3.1.46). Genes: metA (GW590_16575, A0A848MJ43)
  L-homoserine + succinyl-CoA = O-succinyl-L-homoserine + CoA [RHEA:22008]

Pathway: L-methionine biosynthesis via de novo pathway (amino-acid biosynthesis) in Rouxiella aceris.
